MapMan bin: Cell cycle organisation > DNA replication > preinitiation > origin recognition complex > component ORC1
Species: Amborella trichopoda
Database: MapMan bin assignment (PLAZA 5.0)
Identifier: 13.2.1.1.1
Parent bin: Cell cycle organisation > DNA replication > preinitiation > origin recognition complex

Genes assigned to this bin (1):
- ATR0605G286
